UDP-N-acetyl-alpha-D-glucosamine biosynthesis in Shewanella insulae

Class: Nucleotide-sugar biosynthesis. Proteins placed by automatic annotation (unreviewed entries).

Sub-pathway: UDP-N-acetyl-alpha-D-glucosamine from N-acetyl-alpha-D-glucosamine 1-phosphate
Step 1 of 1: UDP-N-acetylglucosamine diphosphorylase (EC 2.7.7.23); glucosamine-1-phosphate N-acetyltransferase (EC 2.3.1.157). Genes: glmU (GNT65_09280, A0A6L7HX24)
  N-acetyl-alpha-D-glucosamine 1-phosphate + UTP + H(+) = UDP-N-acetyl-alpha-D-glucosamine + diphosphate [RHEA:13509]
  alpha-D-glucosamine 1-phosphate + acetyl-CoA = N-acetyl-alpha-D-glucosamine 1-phosphate + CoA + H(+) [RHEA:13725]
